# Carotenoid biosynthesis - Paraburkholderia ginsengisoli
KEGG pathway pgis00906
Organism: Paraburkholderia ginsengisoli (Prokaryotes > Bacteria > Betaproteobacteria > Paraburkholderia)
Derived from the reference map by orthology, which does not show that the pathway is active here.
Class: Metabolism > Metabolism of terpenoids and polyketides

## Reactions
  Geranylgeranyl diphosphate => Prephytoene diphosphate. 2 Geranylgeranyl diphosphate <=> Diphosphate + Prephytoene diphosphate (R02065, EC 2.5.1.32). Catalysed by 15-cis-phytoene synthase: I6I06_04515.
  Prephytoene diphosphate => 15-cis-Phytoene. Prephytoene diphosphate <=> Diphosphate + 15-cis-Phytoene (R04218, EC 2.5.1.32). Catalysed by 15-cis-phytoene synthase: I6I06_04515.
  Prephytoene diphosphate => 15-cis-Phytoene. Prephytoene diphosphate <=> all-trans-Phytoene + Diphosphate (R07270, EC 2.5.1.32). Catalysed by 15-cis-phytoene synthase: I6I06_04515.
